MapMan bin: Protein modification > phosphorylation > TKL protein kinase superfamily > protein kinase (LRR-XII)
Species: Glycine max
Database: MapMan bin assignment (PLAZA 5.0)
Identifier: 18.4.1.12
Parent bin: Protein modification > phosphorylation > TKL protein kinase superfamily

Genes assigned to this bin (49):
- LOC100786600 (probable LRR receptor-like serine/threonine-protein kinase At3g47570)
- LOC100815688 (MDIS1-interacting receptor like kinase 2)
- LOC100814634 (MDIS1-interacting receptor like kinase 2)
- LOC102664710 (putative receptor-like protein kinase At3g47110)
- LOC100808316 (probable leucine-rich repeat receptor-like protein kinase At1g35710)
- LOC100792724 (probable LRR receptor-like serine/threonine-protein kinase At3g47570)
- LOC100527193 (uncharacterized LOC100527193)
- LOC100800924 (MDIS1-interacting receptor like kinase 2)
- LOC100801459 (probable LRR receptor-like serine/threonine-protein kinase At3g47570)
- LOC100814345 (MDIS1-interacting receptor like kinase 2)
- LOC102664380 (probable LRR receptor-like serine/threonine-protein kinase At3g47570)
- LOC100776054 (probable LRR receptor-like serine/threonine-protein kinase At3g47570)
- LOC100305449 (receptor protein kinase-like protein)
- LOC100776429 (probable LRR receptor-like serine/threonine-protein kinase At3g47570)
- LOC100797146 (probable LRR receptor-like serine/threonine-protein kinase At3g47570)
- LOC100813523 (putative receptor-like protein kinase At3g47110)
- LOC100809509 (MDIS1-interacting receptor like kinase 2)
- LOC100784185 (MDIS1-interacting receptor like kinase 2)
- LOC100777490 (probable LRR receptor-like serine/threonine-protein kinase At3g47570)
- LOC100817960 (LRR receptor-like serine/threonine-protein kinase FLS2-like)
- Glyma.08G079400
- LOC100784397 (probable LRR receptor-like serine/threonine-protein kinase At3g47570)
- LOC100786462 (MDIS1-interacting receptor like kinase 2)
- LOC106794215 (MDIS1-interacting receptor like kinase 2)
- LOC100812486 (MDIS1-interacting receptor like kinase 2)
- LOC100811066 (MDIS1-interacting receptor like kinase 2)
- LOC100793419 (probable leucine-rich repeat receptor-like protein kinase At1g35710)
- LOC100813275 (MDIS1-interacting receptor like kinase 2)
- LOC100808600 (MDIS1-interacting receptor like kinase 2)
- LOC100784831 (MDIS1-interacting receptor like kinase 2)
- LOC100792446 (putative leucine-rich repeat receptor-like serine/threonine-protein kinase At2g24130)
- LOC100779045 (LRR receptor-like serine/threonine-protein kinase FLS2)
- LOC100815766 (putative leucine-rich repeat receptor-like serine/threonine-protein kinase At2g24130)
- LOC100778093 (probable LRR receptor-like serine/threonine-protein kinase At3g47570)
- LOC106796400 (MDIS1-interacting receptor like kinase 2)
- LOC100783512 (putative receptor-like protein kinase At3g47110)
- LOC100795732 (MDIS1-interacting receptor like kinase 2)
- LOC100793495 (putative leucine-rich repeat receptor-like serine/threonine-protein kinase At2g24130)
- LOC100809137 (MDIS1-interacting receptor like kinase 2)
- LOC100785561 (probable LRR receptor-like serine/threonine-protein kinase At3g47570)
- LOC100785230 (putative receptor-like protein kinase At3g47110)
- LOC100787487 (MDIS1-interacting receptor like kinase 2)
- LOC100802571 (probable LRR receptor-like serine/threonine-protein kinase At3g47570)
- Glyma.16G065600
- Glyma.18G198800
- LOC100788119 (LRR receptor-like serine/threonine-protein kinase FLS2)
- LOC100780938 (MDIS1-interacting receptor like kinase 2)
- LOC100803216 (MDIS1-interacting receptor like kinase 2)
- LOC106794146 (probable LRR receptor-like serine/threonine-protein kinase At3g47570)
